MapMan bin: Nucleotide metabolism > deoxynucleotides > biosynthesis > ribonucleoside-diphosphate reductase heterodimer
Species: Erigeron canadensis
Database: MapMan bin assignment (PLAZA 5.0)
Identifier: 6.3.1.1
Parent bin: Nucleotide metabolism > deoxynucleotides > biosynthesis
Child terms with annotated genes: Nucleotide metabolism > deoxynucleotides > biosynthesis > ribonucleoside-diphosphate reductase heterodimer > large subunit (1); Nucleotide metabolism > deoxynucleotides > biosynthesis > ribonucleoside-diphosphate reductase heterodimer > small subunit (3)

Nucleotide metabolism > deoxynucleotides > biosynthesis > ribonucleoside-diphosphate reductase heterodimer > large subunit (1):
ECA238G2599

Nucleotide metabolism > deoxynucleotides > biosynthesis > ribonucleoside-diphosphate reductase heterodimer > small subunit (3):
- ECA246G1005
- ECA232G3413
- ECA234G1345
